Organism: Rattus norvegicus (translated from human by orthology)
Evidence: text mining, prediction, high-throughput screens or automatic expansion of pathway diagrams; not curated as such by hand

Text-mined or predicted regulation:
- Transcription factors without a cited paper, each regulates transcription of [this gene product]: A0A8I5ZMQ8, Egr1, Ets1, Foxa1, Prdm14, Runx1 [PAZAR, DoRothEA confidence D]

Target: A0A8I6ALZ8
Identifier: A0A8I6ALZ8